Protein modification > acetylation > NatB N-terminal acetylase complex
Cucumis sativus, MapMan bin assignment (MapMan store resource 536)

Identifier: 18.2.2
Parent bin: Protein modification > acetylation
Child terms with annotated genes: Protein modification > acetylation > NatB N-terminal acetylase complex > catalytic component NAA20 (1); Protein modification > acetylation > NatB N-terminal acetylase complex > auxiliary component NAA25 (1)

Protein modification > acetylation > NatB N-terminal acetylase complex > catalytic component NAA20 (1):
csav3_7g028070

Protein modification > acetylation > NatB N-terminal acetylase complex > auxiliary component NAA25 (1):
csav3_6g015880
